Organism: Solanum tuberosum
Source: MapMan bin assignment (PLAZA 5.0)

Genes assigned to this bin (3):
- LOC102586268 (60S ribosomal protein L27a-3-like)
- LOC102606393 (60S ribosomal protein L27a-3-like)
- PGSC0003DMG400016069

MapMan bin: Protein biosynthesis > ribosome biogenesis > large ribosomal subunit (LSU) > LSU proteome > component RPL27a
Identifier: 17.1.2.1.28
Parent bin: Protein biosynthesis > ribosome biogenesis > large ribosomal subunit (LSU) > LSU proteome
